Menaquinone biosynthesis in Pedobacter puniceus

Class: Quinol/quinone metabolism. Proteins placed by automatic annotation (unreviewed entries).

Sub-pathway: menaquinol from 1,4-dihydroxy-2-naphthoate
Step 2 of 2: demethylmenaquinone methyltransferase (EC 2.1.1.163). Genes: ubiE (GJJ64_01605, A0A7K0FIR6)
  a 2-demethylmenaquinol + S-adenosyl-L-methionine = a menaquinol + S-adenosyl-L-homocysteine + H(+) [RHEA:42640]

Not placed at a step:
Member: futalosine hydrolase (EC 3.2.2.26). Genes: mqnB (GJJ64_10585, A0A7K0FNS4)
  futalosine + H2O = dehypoxanthine futalosine + hypoxanthine [RHEA:25904]
Member: aminodeoxyfutalosine synthase (EC 2.5.1.120). Genes: mqnE (GJJ64_16185, A0A7K0FTB0)
  3-[(1-carboxyvinyl)-oxy]benzoate + S-adenosyl-L-methionine + H2O = 6-amino-6-deoxyfutalosine + hydrogencarbonate + L-methionine + H(+) [RHEA:33075]
Member: 5,8-dihydroxy-2-naphthoate synthase (EC 4.1.99.29). Genes: mqnD (GJJ64_10580, A0A7K0FNR7)
  cyclic dehypoxanthinylfutalosinate = 1,4-dihydroxy-6-naphthoate + dihydroxyacetone [RHEA:33087]
Member: chorismate dehydratase (EC 4.2.1.151). Genes: mqnA (GJJ64_16195, A0A7K0FUC0)
  chorismate = 3-[(1-carboxyvinyl)-oxy]benzoate + H2O [RHEA:40051]
